# Protein modification > phosphorylation > protein aspartate phosphatase superfamily > FCP phosphatase families

Organism: Fragaria vesca
Source: MapMan bin assignment (PLAZA 5.0)

Protein modification > phosphorylation > protein aspartate phosphatase superfamily > FCP phosphatase families > subcluster B phosphatase (2):
FvH4_3g06370, FvH4_4g23810

Protein modification > phosphorylation > protein aspartate phosphatase superfamily > FCP phosphatase families > subcluster D phosphatase (3):
FvH4_3g07100, FvH4_3g07110, FvH4_3g36710

Protein modification > phosphorylation > protein aspartate phosphatase superfamily > FCP phosphatase families > subcluster E phosphatase (2):
- FvH4_6g11400
- FvH4_7g24520

Protein modification > phosphorylation > protein aspartate phosphatase superfamily > FCP phosphatase families > subcluster G phosphatase (1):
FvH4_3g29430

Protein modification > phosphorylation > protein aspartate phosphatase superfamily > FCP phosphatase families > subcluster H/CPL1-2 phosphatase (2):
- FvH4_3g04830
- FvH4_6g11640

Protein modification > phosphorylation > protein aspartate phosphatase superfamily > FCP phosphatase families > subcluster H/CPL3-4 phosphatase (10):
FvH4_1g01060, FvH4_2g05941, FvH4_2g10223, FvH4_4g22870, FvH4_5g08470, FvH4_7g02340, FvH4_7g02631, FvH4_7g02801, FvH4_7g07841, FvH4_7g08260

Protein modification > phosphorylation > protein aspartate phosphatase superfamily > FCP phosphatase families > subcluster I phosphatase (5):
- FvH4_5g13671
- FvH4_6g17650
- FvH4_6g18040
- FvH4_6g18041
- FvH4_6g46700

Protein modification > phosphorylation > protein aspartate phosphatase superfamily > FCP phosphatase families > subcluster J phosphatase (5):
FvH4_1g28920, FvH4_5g28710, FvH4_6g22010, FvH4_7g16160, FvH4_7g16790

Identifier: 18.4.26.1
Parent bin: Protein modification > phosphorylation > protein aspartate phosphatase superfamily
Child terms with annotated genes: Protein modification > phosphorylation > protein aspartate phosphatase superfamily > FCP phosphatase families > subcluster B phosphatase (2); Protein modification > phosphorylation > protein aspartate phosphatase superfamily > FCP phosphatase families > subcluster D phosphatase (3); Protein modification > phosphorylation > protein aspartate phosphatase superfamily > FCP phosphatase families > subcluster E phosphatase (2); Protein modification > phosphorylation > protein aspartate phosphatase superfamily > FCP phosphatase families > subcluster G phosphatase (1); Protein modification > phosphorylation > protein aspartate phosphatase superfamily > FCP phosphatase families > subcluster H/CPL1-2 phosphatase (2); Protein modification > phosphorylation > protein aspartate phosphatase superfamily > FCP phosphatase families > subcluster H/CPL3-4 phosphatase (10); Protein modification > phosphorylation > protein aspartate phosphatase superfamily > FCP phosphatase families > subcluster I phosphatase (5); Protein modification > phosphorylation > protein aspartate phosphatase superfamily > FCP phosphatase families > subcluster J phosphatase (5)
